# Fructose and mannose metabolism - Lupinus angustifolius (narrow-leaved blue lupine)
KEGG pathway lang00051
Organism: Lupinus angustifolius (narrow-leaved blue lupine) (Eukaryotes > Plants > Eudicots > Pea family)
Derived from the reference map by orthology, which does not show that the pathway is active here.
Class: Metabolism > Carbohydrate metabolism

## GDP-Man biosynthesis, Man => GDP-Man (module M01015, complete in this genome)
1. D-Mannose => D-Mannose 6-phosphate. ATP + D-Mannose <=> ADP + D-Mannose 6-phosphate (R01326, EC 2.7.1.1). Catalysed by hexokinase: 109331972, 109349831, 109340436, 109351336, 109336924, 109348585, 109349269, 109338720, 109333309, 109358872, 109358389.
2. D-Mannose 6-phosphate <=> D-Mannose 1-phosphate (R01818, EC 5.4.2.8). Catalysed by phosphomannomutase: 109334882.
3. D-Mannose 1-phosphate => GDP-mannose. GTP + D-Mannose 1-phosphate <=> Diphosphate + GDP-mannose (R00885, EC 2.7.7.13). Catalysed by mannose-1-phosphate guanylyltransferase: 109345099, 109329793, 109360287, 109340066, 109347308, 109357502, 109354698.

## GDP-L-Fuc biosynthesis, GDP-Man => GDP-L-Fuc (module M01016, complete in this genome)
1. GDP-mannose => GDP-4-dehydro-6-deoxy-D-mannose. GDP-mannose <=> GDP-4-dehydro-6-deoxy-D-mannose + H2O (R00888, EC 4.2.1.47). Catalysed by GDPmannose 4,6-dehydratase: 109333181.
2. GDP-4-dehydro-6-deoxy-D-mannose => GDP-L-fucose. GDP-L-fucose + NADP+ <=> GDP-4-dehydro-6-deoxy-D-mannose + NADPH + H+ (R05692, EC 1.1.1.271). Catalysed by GDP-L-fucose synthase: 109360668.

## Further reactions
- D-Fructose 6-phosphate <=> D-Mannose 6-phosphate. D-Mannose 6-phosphate <=> D-Fructose 6-phosphate (R00772, EC 5.3.1.8). Catalysed by mannose-6-phosphate isomerase: 109329637.
- D-Fructose => D-Fructose 6-phosphate. ATP + D-Fructose <=> ADP + D-Fructose 6-phosphate (R00760, EC 2.7.1.1, 2.7.1.4). Catalysed by hexokinase: 109331972, 109349831, 109340436, 109351336, 109336924, 109348585, 109349269, 109338720, 109333309, 109358872, 109358389; fructokinase: 109346181, 109355034, 109325261, 109335346, 109359414, 109346820, 109360890, 109342931, 109351549.
- D-Fructose 6-phosphate => D-Fructose 1,6-bisphosphate. ATP + D-Fructose 6-phosphate <=> ADP + D-Fructose 1,6-bisphosphate (R00756, EC 2.7.1.11). Catalysed by 6-phosphofructokinase 1: 109332882, 109332368, 109344230, 109336022, 109327047, 109349157, 109358906, 109342712.
- D-Fructose 1,6-bisphosphate => D-Fructose 6-phosphate. D-Fructose 1,6-bisphosphate + H2O <=> D-Fructose 6-phosphate + Orthophosphate (R00762, EC 3.1.3.11). Catalysed by fructose-1,6-bisphosphatase I: 109329109, 109332848, 109360752, 109334324, 109352287.
- D-Fructose 6-phosphate <=> D-Fructose 1,6-bisphosphate. Diphosphate + D-Fructose 6-phosphate <=> Orthophosphate + D-Fructose 1,6-bisphosphate (R00764, EC 2.7.1.90). Catalysed by diphosphate-dependent phosphofructokinase: 109360997, 109330738, 109345351, 109334870, 109330161, 109352815, 109339403.
- D-Fructose 1,6-bisphosphate <=> D-Glyceraldehyde 3-phosphate. D-Fructose 1,6-bisphosphate <=> Glycerone phosphate + D-Glyceraldehyde 3-phosphate (R01068, EC 4.1.2.13). Catalysed by fructose-bisphosphate aldolase, class I: 109338701, 109353639, 109341589, 109360234, 109356866, 109348338, 109347526, 109353231, 109355486, 109325125, 109346369, 109334555.
- D-Glyceraldehyde 3-phosphate <=> Glycerone phosphate (R01015, EC 5.3.1.1). Catalysed by triosephosphate isomerase (TIM): 109334613, 109351077, 109356080, 109342719.
- beta-D-Fructose 2,6-bisphosphate => D-Fructose 6-phosphate. beta-D-Fructose 2,6-bisphosphate + H2O <=> D-Fructose 6-phosphate + Orthophosphate (R00763, EC 3.1.3.46). Catalysed by 6-phosphofructo-2-kinase / fructose-2,6-biphosphatase 3: 109343317, 109357224.
- D-Fructose 1-phosphate <=> Glycerone phosphate + D-Glyceraldehyde (R02568, EC 4.1.2.13). Catalysed by fructose-bisphosphate aldolase, class I: 109338701, 109353639, 109341589, 109360234, 109356866, 109348338, 109347526, 109353231, 109355486, 109325125, 109346369, 109334555.
- beta-D-Fructose 2,6-bisphosphate => beta-D-Fructose 6-phosphate. beta-D-Fructose 2,6-bisphosphate + H2O <=> beta-D-Fructose 6-phosphate + Orthophosphate (R02731, EC 3.1.3.46). Catalysed by 6-phosphofructo-2-kinase / fructose-2,6-biphosphatase 3: 109343317, 109357224.
- 1,4-beta-D-Mannan => D-Mannose. 1,4-beta-D-Mannan + (n-1) H2O <=> n D-Mannose (R01332, EC 3.2.1.78). Catalysed by mannan endo-1,4-beta-mannosidase: 109332586, 109350382, 109353624, 109339493, 109325857, 109352814, 109361157, 109362601, 109327907, 109351834, 109331659, 109343249, 109352688.
- ADP-mannose => D-Mannose 1-phosphate. ADP-mannose + H2O <=> AMP + D-Mannose 1-phosphate (R02677, EC 3.6.1.21). Catalysed by ADP-sugar diphosphatase: 109349988.
- D-Sorbitol <=> D-Fructose. D-Sorbitol + NAD+ <=> D-Fructose + NADH + H+ (R00875, EC 1.1.1.14). Catalysed by L-iditol 2-dehydrogenase: 109325828.
- alpha-D-Glucose <=> D-Fructose (R00878, EC 5.3.1.5). Catalysed by xylose isomerase: 109327058.

## Modules complete in this genome
- Ascorbate biosynthesis, plants, fructose-6P => ascorbate (M00114)
- GDP-L-Fuc biosynthesis, GDP-Man => GDP-L-Fuc (M01016)
- GDP-Man biosynthesis, Man => GDP-Man (M01015)
- GDP-Man biosynthesis, Fru-6P => GDP-Man (M01000)
